Target: Sppl3
Organism: Mus musculus (translated from human by orthology)
Evidence: text mining, prediction, high-throughput screens or automatic expansion of pathway diagrams; not curated as such by hand
Identifier: Q9CUS9
Protein name: Signal peptide peptidase-like 3

Text-mined or predicted regulation:
- Transcription factors without a cited paper, each regulates transcription of Sppl3: Adnp, Gtf2b, Nr4a1, Terf2 [ReMap, DoRothEA confidence D]; Atf3, Nfe2, Usf1, Usf2 [ENCODE-proximal]